EMBL GEMs Hyunsoonleella jejuensis DSM 21035: Reactions with no subsystem
Organism: Hyunsoonleella jejuensis DSM 21035
23 reactions and 18 genes.

1. Alcohol dehydrogenase (propanol), EC 1.1.1.202
   Nicotinamide adenine dinucleotide + 1-Propanol ⇌ H+ + Nicotinamide adenine dinucleotide - reduced + Propanal  (cytosol)
   Genes: WP_092574419.1 or WP_092581085.1

2. Arsenate reductase (thioredoxin), EC 1.20.4.4
   Arsenate + Reduced thioredoxin → Arsenite + H2O + Oxidized thioredoxin  (cytosol)
   Genes: WP_092581062.1

3. 4 carboxymuconolactone decarboxylase, EC 4.1.1.44
   4-Carboxymuconolactone → CO2 + H+ + 5-Oxo-4,5-dihydrofuran-2-acetate  (cytosol)
   Genes: WP_092576901.1

4. CYSS2, EC 2.5.1.47
   O-Acetyl-L-serine + Thiosulfate → Acetate + S-Sulfo-L-cysteine  (cytosol)
   Genes: WP_092576068.1

5. Cysteine transaminase irreversible, EC 2.6.1.3
   L-Glutamate + Mercaptopyruvate → 2-Oxoglutarate + L-Cysteine  (cytosol)
   Genes: WP_092576717.1

6. Biomass reaction
   0.000215957 10-Formyltetrahydrofolate + 0.497466 L-Alanine + 0.000215957 S-Adenosyl-L-methionine + 0.286451 L-Arginine + 0.233442 L-Asparagine + 0.233442 L-Aspartate + 52.4155 ATP + 0.00504062 Calcium + 0.00504062 Chloride + 0.000557809 Coenzyme A + 9.68419e-05 Co2+ + 0.129292 CTP + 0.000686609 Cu2+ + 0.0886878 L-Cysteine + 0.0253397 DATP + 0.0261638 DCTP + 0.0261638 DGTP + 0.0253397 DTTP + 0.000215957 Flavin adenine dinucleotide oxidized + 0.00650293 Fe2+ + 0.00756142 Fe3+ + 0.254849 L-Glutamine + 0.254849 L-Glutamate + 0.59329 Glycine + 0.208303 GTP + 47.0666 H2O + 0.0917461 L-Histidine + 0.281354 L-Isoleucine + 0.189029 Potassium + 0.436303 L-Leucine + 0.332324 L-Lysine + 0.148832 L-Methionine + 0.00840103 Magnesium + 0.000215957 5,10-Methylenetetrahydrofolate + 0.000669178 Mn2+ + 9.68419e-05 Menaquinol 8 + 0.00177318 Nicotinamide adenine dinucleotide + 0.000432883 Nicotinamide adenine dinucleotide phosphate + 0.179414 L-Phenylalanine + 0.214074 L-Proline + 0.000215957 Pyridoxal 5'-phosphate + 0.000215957 Riboflavin + 0.208977 L-Serine + 0.004201 Sulfate + 0.000215957 5,6,7,8-Tetrahydrofolate + 0.000215957 Thiamine diphosphate + 0.245675 L-Threonine + 0.0550478 L-Tryptophan + 0.133541 L-Tyrosine + 0.0968419 Undecaprenyl-diphospho-N-acetylmuramoyl-(N-acetylglucosamine)-L-ala-D-glu-meso-2,6-diaminopimeloyl-D-ala-D-ala + 0.139553 UTP + 0.409798 L-Valine + 0.000330231 Zinc → 52.2462 ADP + 52.2462 H+ + 52.242 Phosphate + 0.749462 Diphosphate  (cytosol)

7. Cystathionine b synthase
   L-Homocysteine + L-Serine → H2O + L Cystathionine  (cytosol)

8. Cystathionine g lyase
   H2O + L Cystathionine → 2-Oxobutanoate + L-Cysteine + Ammonium  (cytosol)
   Genes: WP_092580461.1

9. 3 hydroxyacyl CoA dehydratase  3 hydroxydodecanoyl CoA
   (S)-3-Hydroxydodecanoyl-CoA ⇌ H2O + Trans Dodec 2 enoyl CoA  (cytosol)

10. Glutathione peroxidase
   Oxidized glutathione + 2 H2O ⇌ 2 Reduced glutathione + Hydrogen peroxide  (extracellular space)
   Genes: WP_092580413.1

11. 3 hydroxyacyl CoA dehydrogenase  acetoacetyl CoA
   Acetoacetyl-CoA + H+ + Nicotinamide adenine dinucleotide - reduced ⇌ Nicotinamide adenine dinucleotide + S 3 Hydroxybutyryl CoA  (cytosol)
   Genes: WP_092580003.1 or WP_092580041.1

12. 3 hydroxyacyl CoA dehydratase  3 hydroxybutanoyl CoA
   S 3 Hydroxybutyryl CoA ⇌ Crotonoyl-CoA + H2O  (cytosol)

13. 2-hydroxyhepta-2,4-diene-1,7-dioate isomerase
   2-Hydroxyhepta-2-4-dienedioate ⇌ 2-Oxohept-3-ene-1,7-dioate  (cytosol)

14. HOPNTAL3, EC 4.1.3.39
   4-Hydroxy-2-oxopentanoate → Acetaldehyde + Pyruvate  (cytosol)

15. Pyruvate synthase
   Coenzyme A + Pyruvate + Ferredoxin (oxidized form 4:2) ⇌ Acetyl-CoA + CO2 + H+ + Ferredoxin (reduced form 4:2)  (cytosol)
   Genes: WP_092579135.1

16. Hydroxymethylglutaryl CoA synthase (ir), EC 2.3.3.10
   Acetoacetyl-CoA + Acetyl-CoA + H2O → Coenzyme A + H+ + Hydroxymethylglutaryl CoA  (cytosol)

17. Hydroxymethylglutaryl CoA reductase (ir), EC 1.1.1.34
   2 H+ + 2 Nicotinamide adenine dinucleotide phosphate - reduced + Hydroxymethylglutaryl CoA → Coenzyme A + 2 Nicotinamide adenine dinucleotide phosphate + R Mevalonate  (cytosol)
   Genes: WP_092576288.1

18. IMP cyclohydrolase, EC 3.5.4.10
   5-Formamido-1-(5-phospho-D-ribosyl)imidazole-4-carboxamide → H2O + IMP  (cytosol)
   Genes: WP_092581033.1

19. Acetohydroxy acid isomeroreductase, EC 1.1.1.86
   (S)-2-Acetolactate + H+ + Nicotinamide adenine dinucleotide phosphate - reduced → (R)-2,3-Dihydroxy-3-methylbutanoate + Nicotinamide adenine dinucleotide phosphate  (cytosol)
   Genes: WP_092573929.1

20. Phosphoglycerate kinase
   3-Phospho-D-glyceroyl phosphate + ADP ⇌ 3-Phospho-D-glycerate + ATP  (cytosol)
   Genes: WP_092574772.1

21. Phosphoglycerate mutase, EC 5.4.2.12
   3-Phospho-D-glycerate ⇌ D-Glycerate 2-phosphate  (cytosol)
   Genes: WP_092576605.1

22. PPGKr, EC 3.1.3.9
   D-Glucose 6-phosphate + H2O → D-Glucose + Phosphate  (cytosol)
   Genes: WP_092573884.1

23. Xylose isomerase, EC 5.3.1.5
   D-Fructose → D-Glucose  (cytosol)
   Genes: WP_092579531.1

Genes: WP_092574419.1, WP_092581085.1, WP_092581062.1, WP_092576901.1, WP_092576068.1, WP_092576717.1, WP_092580461.1, WP_092580413.1, WP_092580003.1, WP_092580041.1, WP_092576288.1, WP_092581033.1, WP_092573929.1, WP_092574772.1, WP_092576605.1, WP_092579135.1, WP_092573884.1, WP_092579531.1